# Polyketide sugar unit biosynthesis - Micromonospora robiginosa
KEGG pathway mfeu00523
Organism: Micromonospora robiginosa (Prokaryotes > Bacteria > Actinomycetota > Micromonospora)
Derived from the reference map by orthology, which does not show that the pathway is active here.
Class: Metabolism > Metabolism of terpenoids and polyketides

[dTDP-L-Rha biosynthesis, Glc-1P => dTDP-L-Rha (module M00793, complete in this genome)]
(1) D-Glucose 1-phosphate => dTDP-glucose. dTTP + D-Glucose 1-phosphate <=> Diphosphate + dTDP-glucose (R02328, EC 2.7.7.24). Catalysed by glucose-1-phosphate thymidylyltransferase: rfbA (H1D33_12610), rfbA (H1D33_25730).
(2) dTDP-glucose => dTDP-4-oxo-6-deoxy-D-glucose. dTDP-glucose <=> dTDP-4-oxo-6-deoxy-D-glucose + H2O (R06513, EC 4.2.1.46). Catalysed by dTDP-glucose 4,6-dehydratase: H1D33_06455, rfbB (H1D33_12615), rfbB (H1D33_25725).
(3) dTDP-4-oxo-6-deoxy-D-glucose <=> dTDP-4-dehydro-beta-L-rhamnose (R06514, EC 5.1.3.13). Catalysed by dTDP-4-dehydrorhamnose 3,5-epimerase: H1D33_12605.
(4) dTDP-4-dehydro-beta-L-rhamnose => dTDP-L-rhamnose. dTDP-L-rhamnose + NADP+ <=> dTDP-4-dehydro-beta-L-rhamnose + NADPH + H+ (R02777, EC 1.1.1.133). Catalysed by dTDP-4-dehydrorhamnose reductase: rfbD (H1D33_12620), H1D33_17585.

[dTDP-L-olivose biosynthesis (module M00801, partly present)]
(1) dTDP-4-oxo-6-deoxy-D-glucose => dTDP-3,4-dioxo-2,6-dideoxy-D-glucose. dTDP-4-oxo-6-deoxy-D-glucose <=> dTDP-3,4-dioxo-2,6-dideoxy-D-glucose + H2O (R05518, EC 4.2.1.159). Catalysed by dTDP-4-dehydro-6-deoxy-alpha-D-glucopyranose 2,3-dehydratase: H1D33_25620.
(2) dTDP-3,4-dioxo-2,6-dideoxy-D-glucose => dTDP-4-oxo-2,6-dideoxy-D-glucose. dTDP-3,4-dioxo-2,6-dideoxy-D-glucose + NADPH + H+ <=> dTDP-4-oxo-2,6-dideoxy-D-glucose + NADP+ (R05526, EC 1.1.1.384). Catalysed by dTDP-3,4-didehydro-2,6-dideoxy-alpha-D-glucose 3-reductase: H1D33_25595.
(3) dTDP-4-oxo-2,6-dideoxy-D-glucose => dTDP-4-oxo-2,6-dideoxy-L-mannose. Reaction R08597. No gene is listed for this step.
(4) dTDP-4-oxo-2,6-dideoxy-L-mannose => dTDP-L-olivose. Reaction R06434. No gene is listed for this step.

[Further reactions]
* dTDP-3,4-dioxo-2,6-dideoxy-D-glucose => dTDP-4-oxo-2,6-dideoxy-D-allose. dTDP-3,4-dioxo-2,6-dideoxy-D-glucose + NADPH + H+ <=> dTDP-4-oxo-2,6-dideoxy-D-allose + NADP+ (R11051, EC 1.1.1.-). Catalysed by NDP-hexose C3-ketoreductase / dTDP-4-oxo-2-deoxy-alpha-D-pentos-2-ene 2,3-reductase: H1D33_09350.
* dTDP-4-oxo-6-deoxy-D-glucose <=> dTDP-4-oxo-6-deoxy-D-allose (R06437, EC 5.1.3.27). Catalysed by dTDP-4-dehydro-6-deoxy-D-glucose 3-epimerase: rfbC (H1D33_25635).
* dTDP-4-oxo-2-deoxy-alpha-D-pentos-2-ene => dTDP-4-oxo-2-deoxy-beta-L-xylose. dTDP-4-oxo-2-deoxy-alpha-D-pentos-2-ene + NADPH + H+ <=> dTDP-4-oxo-2-deoxy-beta-L-xylose + NADP+ (R11474, EC 1.1.1.-). Catalysed by NDP-hexose C3-ketoreductase / dTDP-4-oxo-2-deoxy-alpha-D-pentos-2-ene 2,3-reductase: H1D33_09350.
* dTDP-6-deoxy-beta-L-talose <=> dTDP-L-rhamnose (R10279, EC 5.1.3.25). Catalysed by dTDP-L-rhamnose 4-epimerase: H1D33_22445.

[Modules complete in this genome]
* dTDP-L-Rha biosynthesis, Glc-1P => dTDP-L-Rha (M00793)
